Pathway: Oxidative phosphorylation - Corynebacterium singulare
KEGG pathway csx00190
Organism: Corynebacterium singulare (Prokaryotes > Bacteria > Actinomycetota > Corynebacterium)
Derived from the reference map by orthology, which does not show that the pathway is active here.
Class: Metabolism > Energy metabolism

Reactions
* Succinate + Quinone => Fumarate + Hydroquinone. Quinone + Succinate <=> Hydroquinone + Fumarate (R02164, EC 1.3.5.1). Catalysed by succinate dehydrogenase flavoprotein subunit: sdhA (CSING_01510); succinate dehydrogenase iron-sulfur subunit: CSING_01515; succinate dehydrogenase cytochrome b subunit: sdhC (CSING_01505).

Other genes on the map
* ppk2A (CSING_04880): polyphosphate kinase 2, PA0141 family [K22468; EC 2.7.4.34]
* atpB (CSING_05830): ATP synthase F0 subcomplex A subunit [K02108]
* CSING_05835: ATP synthase F0 subcomplex C subunit [K02110]
* atpF (CSING_05840): ATP synthase, F0 subunit b [K02109]
* atpH (CSING_05845): ATP synthase F1 subcomplex delta subunit [K02113]
* atpA (CSING_05850): ATP synthase F1 subcomplex alpha subunit [K02111; EC 7.1.2.2, 7.2.2.1]
* atpG (CSING_05855): ATP synthase F1 subcomplex gamma subunit [K02115]
* atpD (CSING_05860): ATP synthase, F1 beta subunit [K02112; EC 7.1.2.2, 7.2.2.1]
* atpC (CSING_05865): ATP synthase, F1 epsilon subunit [K02114]
* ctaB (CSING_06690): protoheme IX farnesyltransferase [K02257; EC 2.5.1.141]
* ctaA (CSING_06700): uncharacterized protein required for cytochrome oxidase assembly [K02259; EC 1.17.99.9]
* ndh (CSING_07095): NADH dehydrogenase, FAD-containing subunit [K03885; EC 1.6.5.9]
* qcrB (CSING_09205): menaquinol-cytochrome c reductase cytochrome b subunit precursor [K03891; EC 7.1.1.8]
* qcrA (CSING_09210): menaquinol-cytochrome c reductase iron-sulfur subunit precursor [K03890; EC 7.1.1.8]
* qcrC (CSING_09215): cytochrome c, mono- and diheme variants family [K03889; EC 7.1.1.8]
* ctaE (CSING_09220): heme/copper-type cytochrome/quinol oxidase, subunit 3 [K02276; EC 7.1.1.9]
* ctaF (CSING_09225): Cytochrome c oxidase subunit IV [K27109; EC 7.1.1.9]
* ctaC (CSING_09230): heme/copper-type cytochrome/quinol oxidase subunit 2 [K02275; EC 7.1.1.9]
* ctaD (CSING_10895): cytochrome c oxidase, subunit I [K02274; EC 7.1.1.9]
* ppa (CSING_11660): inorganic pyrophosphatase [K01507; EC 3.6.1.1]
* ppk2B (CSING_11725): polyphosphate kinase 2, PA0141 family [K22468; EC 2.7.4.34]

Compounds on the reference map, across all species
H2O; ATP; NAD+; NADH; Oxygen; ADP; Orthophosphate; Diphosphate; Succinate; H+; Fumarate; Triphosphate

Modules complete in this genome
* Cytochrome bc1 complex respiratory unit (M00151)
* Cytochrome c oxidase, prokaryotes (M00155)
* F-type ATPase, prokaryotes and chloroplasts (M00157)
